Organism: Cucumis sativus
Source: MapMan bin assignment (MapMan store resource 536)

Genes assigned to this bin (1):
- csav3_5g004390

MapMan bin: Cell division > meiotic recombination > meiotic crossover > class I interference-sensitive crossover pathway > MutS-gamma Holliday junction stabilizing heterodimer > component MSH4
Identifier: 13.3.5.1.3.1
Parent bin: Cell division > meiotic recombination > meiotic crossover > class I interference-sensitive crossover pathway > MutS-gamma Holliday junction stabilizing heterodimer
